A KEGG organism pathway
Organism: Leptolyngbya boryana (Prokaryotes > Bacteria > Cyanobacteriota > Leptolyngbya)
Derived from the reference map by orthology, which does not show that the pathway is active here.

Reactions:
* Succinate semialdehyde => Succinate. Succinate semialdehyde + NAD+ + H2O <=> Succinate + NADH + H+ (R00713, EC 1.2.1.16). Catalysed by succinate-semialdehyde dehydrogenase / glutarate-semialdehyde dehydrogenase: LBWT_33900.
* Succinate semialdehyde => Succinate. Succinate semialdehyde + NADP+ + H2O <=> Succinate + NADPH + H+ (R00714, EC 1.2.1.16, 1.2.1.79). Catalysed by succinate-semialdehyde dehydrogenase / glutarate-semialdehyde dehydrogenase: LBWT_33900.
* L-Glutamate <=> Ammonia + 2-Oxoglutarate. L-Glutamate + NADP+ + H2O <=> 2-Oxoglutarate + Ammonia + NADPH + H+ (R00248, EC 1.4.1.13, 1.4.1.4). Catalysed by glutamate dehydrogenase (NADP+): LBWT_18380; glutamate synthase (NADPH) small chain: LBWT_36920.
* L-Glutamine + 2-Oxoglutarate => L-Glutamate. 2 L-Glutamate + NADP+ <=> L-Glutamine + 2-Oxoglutarate + NADPH + H+ (R00114, EC 1.4.1.13). Catalysed by glutamate synthase (NADPH) small chain: LBWT_36920.
* L-Glutamate => L-Glutamine. ATP + L-Glutamate + Ammonia <=> ADP + Orthophosphate + L-Glutamine (R00253, EC 6.3.1.2). Catalysed by glutamine synthetase: LBWT_16160, LBWT_37140, LBWT_41490, LBWT_8910.
* L-Glutamine => Ammonia + L-Glutamate. L-Glutamine + H2O <=> L-Glutamate + Ammonia (R00256, EC 3.5.1.2, 6.3.5.5). Catalysed by glutaminase: LBWT_23650, LBWT_57830; carbamoyl-phosphate synthase large subunit: LBWT_54360; carbamoyl-phosphate synthase small subunit: LBWT_16400; phosphoribosylformylglycinamidine synthase subunit PurQ / glutaminase: LBWT_13750.
* L-Glutamine => Carbamoyl phosphate. 2 ATP + L-Glutamine + HCO3- + H2O <=> 2 ADP + Orthophosphate + L-Glutamate + Carbamoyl phosphate (R00575, EC 6.3.5.5). Catalysed by carbamoyl-phosphate synthase large subunit: LBWT_54360; carbamoyl-phosphate synthase small subunit: LBWT_16400.
* L-Glutamine => D-Glucosamine 6-phosphate. L-Glutamine + D-Fructose 6-phosphate <=> L-Glutamate + D-Glucosamine 6-phosphate (R00768, EC 2.6.1.16). Catalysed by glutamine---fructose-6-phosphate transaminase (isomerizing): LBWT_10270, LBWT_5140.
* L-Glutamine => 5-Phosphoribosylamine. 5-Phosphoribosylamine + Diphosphate + L-Glutamate <=> L-Glutamine + 5-Phospho-alpha-D-ribose 1-diphosphate + H2O (R01072, EC 2.4.2.14). Catalysed by amidophosphoribosyltransferase: LBWT_18580.
* (S)-1-Pyrroline-5-carboxylate <=> L-Glutamate. (S)-1-Pyrroline-5-carboxylate + NAD+ + 2 H2O <=> L-Glutamate + NADH + H+ (R00707, EC 1.2.1.88). Catalysed by RHH-type transcriptional regulator, proline utilization regulon repressor / proline dehydrogenase / delta 1-pyrroline-5-carboxylate dehydrogenase: LBWT_7910.
* (S)-1-Pyrroline-5-carboxylate <=> L-Glutamate. (S)-1-Pyrroline-5-carboxylate + NADP+ + 2 H2O <=> L-Glutamate + NADPH + H+ (R00708, EC 1.2.1.88). Catalysed by RHH-type transcriptional regulator, proline utilization regulon repressor / proline dehydrogenase / delta 1-pyrroline-5-carboxylate dehydrogenase: LBWT_7910.
* Pyruvate => L-Alanine. L-Alanine + NAD+ + H2O <=> Pyruvate + Ammonia + NADH + H+ (R00396, EC 1.4.1.1). Catalysed by alanine dehydrogenase: LBWT_24330.
* L-Aspartate <=> Oxaloacetate. L-Aspartate + 2-Oxoglutarate <=> Oxaloacetate + L-Glutamate (R00355, EC 2.6.1.1). Catalysed by aspartate aminotransferase: LBWT_16850.
* L-Aspartate => Oxaloacetate. L-Aspartate + H2O + Oxygen <=> Oxaloacetate + Ammonia + Hydrogen peroxide (R00357, EC 1.4.3.16). Catalysed by L-aspartate oxidase: LBWT_18810.
* L-Asparagine => L-Aspartate. L-Asparagine + H2O <=> L-Aspartate + Ammonia (R00485, EC 3.5.1.1). Catalysed by L-asparaginase: LBWT_37350; L-asparaginase / beta-aspartyl-peptidase: LBWT_53620, LBWT_7120.
* L-Aspartate <=> L-Asparagine. ATP + L-Aspartate + L-Glutamine + H2O <=> AMP + Diphosphate + L-Asparagine + L-Glutamate (R00578, EC 6.3.5.4). Catalysed by asparagine synthase (glutamine-hydrolysing): LBWT_34120, LBWT_35800, LBWT_690.
* L-Aspartate => N6-(1,2-Dicarboxyethyl)-AMP. GTP + IMP + L-Aspartate <=> GDP + Orthophosphate + N6-(1,2-Dicarboxyethyl)-AMP (R01135, EC 6.3.4.4). Catalysed by adenylosuccinate synthase: LBWT_4070.
* N6-(1,2-Dicarboxyethyl)-AMP => Fumarate. N6-(1,2-Dicarboxyethyl)-AMP <=> Fumarate + AMP (R01083, EC 4.3.2.2). Catalysed by adenylosuccinate lyase: LBWT_33360.
* L-Aspartate => N-Carbamoyl-L-aspartate. Carbamoyl phosphate + L-Aspartate <=> Orthophosphate + N-Carbamoyl-L-aspartate (R01397, EC 2.1.3.2). Catalysed by aspartate carbamoyltransferase catalytic subunit: LBWT_36270.
* L-Aspartate => N-(L-Arginino)succinate. ATP + L-Citrulline + L-Aspartate <=> AMP + Diphosphate + N-(L-Arginino)succinate (R01954, EC 6.3.4.5). Catalysed by argininosuccinate synthase: LBWT_6870.
* N-(L-Arginino)succinate => Fumarate. N-(L-Arginino)succinate <=> Fumarate + L-Arginine (R01086, EC 4.3.2.1). Catalysed by argininosuccinate lyase: LBWT_52500.

Name of this pathway: Alanine, aspartate and glutamate metabolism - Leptolyngbya boryana
KEGG pathway lbo00250
Class: Metabolism > Amino acid metabolism
